5-methoxycarbonylmethyl-2-thiouridine-tRNA biosynthesis in Plasmodium berghei ANKA

Class: tRNA modification. Proteins placed by automatic annotation (unreviewed entries).

Other members. Genes: PBANKA_0110900 (A0A509ADR4), PBANKA_0910600 (A0A509APN4)
